TRNA-queuosine biosynthesis in Rufibacter immobilis

Class: tRNA modification. Proteins placed by automatic annotation (unreviewed entries).

Member: tRNA-guanosine(34) preQ1 transglycosylase (EC 2.4.2.29). Genes: tgt (EFA69_09645, A0A3M9MW74)
  7-aminomethyl-7-carbaguanine + guanosine(34) in tRNA = 7-aminomethyl-7-carbaguanosine(34) in tRNA + guanine [RHEA:24104]
Member: S-adenosylmethionine:tRNA ribosyltransferase-isomerase (EC 2.4.99.17). Genes: queA (EFA69_07615, A0A3M9MV62), queA (EFA69_11755, A0A3M9MYF1)
  7-aminomethyl-7-carbaguanosine(34) in tRNA + S-adenosyl-L-methionine = epoxyqueuosine(34) in tRNA + adenine + L-methionine + 2 H(+) [RHEA:32155]
Member: epoxyqueuosine reductase (EC 1.17.99.6). Genes: queG (EFA69_00125, A0A3M9N770)
  epoxyqueuosine(34) in tRNA + AH2 = queuosine(34) in tRNA + A + H2O [RHEA:32159]
